Organism: Fusarium poae. Proteins placed by automatic annotation (unreviewed entries).

Sub-pathway: xanthine from guanine
Step 1 of 1: guanine deaminase (EC 3.5.4.3). Genes: FPOA_07543 (A0A1B8AKQ6), FPOA_04793 (A0A1B8AUS6)
  guanine + H2O + H(+) = xanthine + NH4(+) [RHEA:14665]

Pathway: guanine degradation (purine metabolism) in Fusarium poae.
